Organism: Diaminobutyricimonas aerilata. Proteins placed by automatic annotation (unreviewed entries).

Member: glycerol-3-phosphate dehydrogenase [NAD(P)(+)] (EC 1.1.1.94); glycerol-3-phosphate dehydrogenase (NAD(+)) (EC 1.1.1.8). Genes: gpsA (CLV46_1236, A0A2M9CID7)
  sn-glycerol 3-phosphate + NAD(+) = dihydroxyacetone phosphate + NADH + H(+) [RHEA:11092]
  sn-glycerol 3-phosphate + NADP(+) = dihydroxyacetone phosphate + NADPH + H(+) [RHEA:11096]

Pathway: glycerophospholipid metabolism (membrane lipid metabolism) in Diaminobutyricimonas aerilata.
